Propanoate metabolism in Micromonospora purpureochromogenes DSM 43821
Subsystem of EMBL GEMs Micromonospora purpureochromogenes DSM 43821, a genome-scale metabolic model of Micromonospora purpureochromogenes DSM 43821. It holds 3 reactions and 10 genes.
The model file names no subsystems; reactions are grouped by the subsystem or pathway that their identifiers have in BiGG, VMH, KEGG or MetaCyc, so a group may be only a fragment of its pathway.

reaction | equation | compartment | EC | gene rule | PMID
ACS2: Acetyl-CoA synthase (propionate) | ATP + CoA + Propionate (n-C3:0) → AMP + Propanoyl-CoA + Diphosphate | cytosol | 6.2.1.17 | WP_088959247.1 or WP_088963892.1 | -
PPCOAC: Propionyl-CoA carboxylase | ATP + Bicarbonate + Propanoyl-CoA → ADP + H+ + (S)-Methylmalonyl-CoA + Phosphate | cytosol | 6.4.1.3 | WP_088959619.1 or WP_088963029.1 or (WP_088959621.1 and WP_088960920.1) or (WP_088959906.1 and WP_088959907.1) or (WP_088959907.1 and WP_088963997.1) | -
MMTSAO: (S)-Methylmalonate semialdehyde:NAD+ oxidoreductase (CoA-propanoylating) | CoA + NAD+ + (S)-Methylmalonate semialdehyde → CO2 + NADH + Propanoyl-CoA | cytosol | 1.2.1.27 | WP_088961956.1 | -